One carbon pool by folate - Mycoplasmopsis bovigenitalium
KEGG pathway mbov00670
Organism: Mycoplasmopsis bovigenitalium (Prokaryotes > Bacteria > Mycoplasmatota > Mycoplasmopsis)
Derived from the reference map by orthology, which does not show that the pathway is active here.
Class: Metabolism > Metabolism of cofactors and vitamins

C1-unit interconversion, prokaryotes (module M00140, partly present)
1) Tetrahydrofolate <=> 5,10-Methylenetetrahydrofolate. 5,10-Methylenetetrahydrofolate + Glycine + H2O <=> Tetrahydrofolate + L-Serine (R00945, EC 2.1.2.1). Catalysed by glycine hydroxymethyltransferase: MBVG596_0233.
2) 5,10-Methylenetetrahydrofolate <=> 5,10-Methenyltetrahydrofolate. 5,10-Methylenetetrahydrofolate + NADP+ <=> 5,10-Methenyltetrahydrofolate + NADPH (R01220, EC 1.5.1.5). Catalysed by methylenetetrahydrofolate dehydrogenase (NADP+) / methenyltetrahydrofolate cyclohydrolase: MBVG596_0190.
3) 5,10-Methenyltetrahydrofolate <=> 10-Formyltetrahydrofolate. 5,10-Methenyltetrahydrofolate + H2O <=> 10-Formyltetrahydrofolate + H+ (R01655, EC 3.5.4.9). Catalysed by methylenetetrahydrofolate dehydrogenase (NADP+) / methenyltetrahydrofolate cyclohydrolase: MBVG596_0190.
4) 10-Formyltetrahydrofolate <=> Tetrahydrofolate. Reaction R00943. No gene is listed for this step.

Further reactions
L-Methionine => S-Adenosyl-L-methionine. Orthophosphate + Diphosphate + S-Adenosyl-L-methionine <=> ATP + L-Methionine + H2O (R00177, EC 2.5.1.6). Catalysed by S-adenosylmethionine synthetase: MBVG596_0927.

Other genes on the map
MBVG596_0232: dihydrolipoyl dehydrogenase [K00382; EC 1.8.1.4]
MBVG596_0674: dihydrolipoyl dehydrogenase [K00382; EC 1.8.1.4]
